Propanoate metabolism - Polypterus senegalus (gray bichir)
KEGG pathway psex00640
Organism: Polypterus senegalus (gray bichir) (Eukaryotes > Animals > Fishes > other Actinopterygii)
Projected from a reference pathway through KEGG orthologs, so not all of it need apply to this organism.
Class: Metabolism > Carbohydrate metabolism

[Malonate semialdehyde pathway, propanoyl-CoA => acetyl-CoA (module M00013, partly present)]
Step 1: Propanoyl-CoA <=> Propenoyl-CoA. Electron-transferring flavoprotein + Propanoyl-CoA <=> Reduced electron-transferring flavoprotein + Propenoyl-CoA (R04432, EC 1.3.8.1). Catalysed by butyryl-CoA dehydrogenase: acads (120540704). Alternatively: Propanoyl-CoA + Oxygen <=> Propenoyl-CoA + Hydrogen peroxide (R12356, EC 1.3.3.6). Catalysed by acyl-CoA oxidase: acox1 (120519391), acox3 (120527791).
Step 2: Propenoyl-CoA <=> 3-Hydroxypropionyl-CoA. 3-Hydroxypropionyl-CoA <=> Propenoyl-CoA + H2O (R03045, EC 4.2.1.17). Catalysed by enoyl-CoA hydratase: echs1 (120541782); enoyl-CoA hydratase / 3-hydroxyacyl-CoA dehydrogenase / 3,2-trans-enoyl-CoA isomerase: ehhadh (120531176); enoyl-CoA hydratase / long-chain 3-hydroxyacyl-CoA dehydrogenase: 120525654.
Step 3: 3-Hydroxypropionyl-CoA => 3-Hydroxypropanoate. 3-Hydroxypropanoate + CoA <=> 3-Hydroxypropionyl-CoA + H2O (R03158, EC 3.1.2.4). Catalysed by 3-hydroxyisobutyryl-CoA hydrolase: hibch (120531970).
Step 4: 3-Hydroxypropanoate <=> 3-Oxopropanoate. Reaction R01608. No gene is listed for this step.
Step 5: 3-Oxopropanoate => Acetyl-CoA. 3-Oxopropanoate + CoA + NAD+ <=> Acetyl-CoA + CO2 + NADH + H+ (R00705, EC 1.2.1.18, 1.2.1.27). Catalysed by malonate-semialdehyde dehydrogenase (acetylating) / methylmalonate-semialdehyde dehydrogenase: aldh6a1 (120518789). Alternatively: 3-Oxopropanoate + CoA + NADP+ <=> Acetyl-CoA + CO2 + NADPH + H+ (R00706, EC 1.2.1.18). Catalysed by malonate-semialdehyde dehydrogenase (acetylating) / methylmalonate-semialdehyde dehydrogenase: aldh6a1.

[Propanoyl-CoA metabolism, propanoyl-CoA => succinyl-CoA (module M00741, partly present)]
Step 1: Propanoyl-CoA => (S)-Methylmalonyl-CoA. ATP + Propanoyl-CoA + HCO3- <=> ADP + Orthophosphate + (S)-Methylmalonyl-CoA (R01859, EC 6.4.1.3). Catalysed by propionyl-CoA carboxylase alpha subunit: pcca (120523469); propionyl-CoA carboxylase beta subunit: pccb (120534202).
Step 2: (S)-Methylmalonyl-CoA <=> (R)-Methylmalonyl-CoA. Reaction R02765. No gene is listed for this step.
Step 3: (R)-Methylmalonyl-CoA <=> Succinyl-CoA (R00833, EC 5.4.99.2). Catalysed by methylmalonyl-CoA mutase: mut (120526308).

[Further reactions]
* Propanoyl-CoA <=> Propionyladenylate. Propionyladenylate + CoA <=> AMP + Propanoyl-CoA (R00926, EC 6.2.1.1, 6.2.1.17). Catalysed by acetyl-CoA synthetase: acss2 (120515217), 120516326, 120518392, acss2l (120530353); propionyl-CoA synthetase: acss3 (120534279).
* Propionyladenylate <=> Propanoate. ATP + Propanoate <=> Diphosphate + Propionyladenylate (R01354, EC 6.2.1.1, 6.2.1.17). Catalysed by acetyl-CoA synthetase: acss2, 120516326, 120518392, acss2l; propionyl-CoA synthetase: acss3.
* Thiamin diphosphate + 2-Oxobutanoate => 2-(alpha-Hydroxypropyl)thiamine diphosphate. 2-Oxobutanoate + Thiamin diphosphate <=> 2-(alpha-Hydroxypropyl)thiamine diphosphate + CO2 (R10996, EC 1.2.4.4). Catalysed by 2-oxoisovalerate dehydrogenase E1 component subunit alpha: bckdha (120540224); 2-oxoisovalerate dehydrogenase E1 component subunit beta: bckdhb (120525491).
* 2-(alpha-Hydroxypropyl)thiamine diphosphate + Enzyme N6-(lipoyl)lysine <=> Enzyme N6-(S-propyldihydrolipoyl)lysine + Thiamin diphosphate (R10997, EC 1.2.4.4). Catalysed by 2-oxoisovalerate dehydrogenase E1 component subunit alpha: bckdha; 2-oxoisovalerate dehydrogenase E1 component subunit beta: bckdhb.
* Enzyme N6-(S-propyldihydrolipoyl)lysine => Enzyme N6-(dihydrolipoyl)lysine + Propanoyl-CoA. Propanoyl-CoA + Enzyme N6-(dihydrolipoyl)lysine <=> CoA + Enzyme N6-(S-propyldihydrolipoyl)lysine (R10998, EC 2.3.1.168). Catalysed by 2-oxoisovalerate dehydrogenase E2 component (dihydrolipoyl transacylase): dbt (120537975).
* Enzyme N6-(dihydrolipoyl)lysine => Enzyme N6-(lipoyl)lysine. Enzyme N6-(dihydrolipoyl)lysine + NAD+ <=> Enzyme N6-(lipoyl)lysine + NADH + H+ (R07618, EC 1.8.1.4). Catalysed by dihydrolipoyl dehydrogenase: dldh (120533962).
* beta-Alanine <=> 3-Oxopropanoate. beta-Alanine + 2-Oxoglutarate <=> 3-Oxopropanoate + L-Glutamate (R00908, EC 2.6.1.19). Catalysed by 4-aminobutyrate aminotransferase / (S)-3-amino-2-methylpropionate transaminase: abat (120543275).
* Acetyl-CoA => Malonyl-CoA. ATP + Acetyl-CoA + HCO3- <=> ADP + Orthophosphate + Malonyl-CoA (R00742, EC 6.4.1.2). Catalysed by acetyl-CoA carboxylase / biotin carboxylase 2: acacb (120540759); acetyl-CoA carboxylase / biotin carboxylase 1: acaca (120531370).
* Malonyl-CoA => Acetyl-CoA. Malonyl-CoA <=> Acetyl-CoA + CO2 (R00233, EC 4.1.1.9). Catalysed by malonyl-CoA decarboxylase: 120517137, mlycd (120535567).
* (S)-Methylmalonyl-CoA => Propanoyl-CoA. (S)-Methylmalonyl-CoA <=> Propanoyl-CoA + CO2 (R00923, EC 4.1.1.-). Catalysed by ethylmalonyl-CoA/methylmalonyl-CoA decarboxylase: echdc1 (120525485).
* (S)-Methylmalonate semialdehyde => Propanoyl-CoA. (S)-Methylmalonate semialdehyde + CoA + NAD+ <=> Propanoyl-CoA + CO2 + NADH + H+ (R00935, EC 1.2.1.27). Catalysed by malonate-semialdehyde dehydrogenase (acetylating) / methylmalonate-semialdehyde dehydrogenase: aldh6a1.
* Succinate <=> Succinyl-CoA. GTP + Succinate + CoA <=> GDP + Orthophosphate + Succinyl-CoA (R00432, EC 6.2.1.4). Catalysed by succinyl-CoA synthetase alpha subunit: suclg1 (120527894); succinyl-CoA synthetase beta subunit: sucla2 (120523691), suclg2 (120540249).
* 2-Hydroxybutanoic acid <=> 2-Oxobutanoate. 2-Hydroxybutanoic acid + NAD+ <=> 2-Oxobutanoate + NADH + H+ (R01000, EC 1.1.1.27). Catalysed by L-lactate dehydrogenase: ldha (120515398), 120526343, ldhba (120539545).
